Cell cycle organisation > cell cycle control > cyclin-dependent regulation > cyclin-dependent protein kinase complex > catalytic component CDKF
Triticum aestivum, MapMan bin assignment (PLAZA 5.0)

Identifier: 13.1.1.2.6
Parent bin: Cell cycle organisation > cell cycle control > cyclin-dependent regulation > cyclin-dependent protein kinase complex

Genes assigned to this bin (3):
- LOC123165853 (cyclin-dependent kinase F-1)
- LOC123157463 (cyclin-dependent kinase F-1)
- LOC123147864 (cyclin-dependent kinase F-1)
